One subsystem of EMBL GEMs Shewanella piezotolerans WP3, a genome-scale metabolic model of Shewanella piezotolerans WP3: 4 reactions and 3 genes.
The model file names no subsystems; reactions are grouped by the subsystem or pathway that their identifiers have in BiGG, VMH, KEGG or MetaCyc, so a group may be only a fragment of its pathway.

1. Quinon:iron(III) oxidoreductase
   2 Fe3+ [extracellular space] + Ubiquinol [cytosol] -> 2 Fe2+ [extracellular space] + 2 H+ [extracellular space] + Ubiquinone [cytosol]

2. NAD:FAD oxidoreductase
   FADH2 + 2 NAD+ + Ferredoxin (reduced form 4:2) <-> FAD + 2 NADH + Ferredoxin (oxidized form 4:2)  (cytosol)
   Genes: WP_020914886.1 and WP_020914887.1

3. Cytochrome b Cytochrome c electron transfer
   Ferrocytochrome c C42H53FeN8O6S2 + Ferricytochrome c <-> Ferricytochrome b + Ferrocytochrome C  (cytosol)
   Genes: WP_020912946.1

4. Cytochrome b Menaquinone oxidoreductase
   Menaquinol 8 [cytosol] + 2 Ferricytochrome b [cytosol] -> Menaquinone 8 [cytosol] + 2 H+ [periplasm] + 2 Ferrocytochrome c C42H53FeN8O6S2 [cytosol]

Subsystem: Energy Metabolism